Necroptosis - Taeniopygia guttata (zebra finch)
KEGG pathway tgu04217
Organism: Taeniopygia guttata (zebra finch) (Eukaryotes > Animals > Birds > Passeriformes)
Derived from the reference map by orthology, which does not show that the pathway is active here.
Class: Cellular Processes > Cell growth and death

Necroptosis is a programmed form of necrosis. It can be initiated by different stimuli, such as tumor necrosis factor (TNF), TNF-related apoptosis-inducing ligand (TRAIL), Fas ligand (FasL), interferon (IFN), LPS, viral DNA or RNA, DNA-damage agent and requires the kinase activity of receptor-interacting protein 1 (RIPK1) and RIPK3. Its execution involves ROS generation, calcium overload, the opening of the mitochondrial permeability transition pore, mitochondrial fission, inflammatory response and chromatinolysis. Necroptosis participates in many pathogenesis of diseases, including neurological diseases, retinal disorders, acute kidney injury, inflammatory diseases and microbial infections.

Interactions and regulation (reference wiring, genes placed by orthology):
- Key: -> activation, -| inhibition, => induced expression, =| repressed expression, --- binding, -+- dissociation, ..> indirect effect, -/- lost interaction, ... state change.
- CYBB -> CAMK2D group (CAMK2D, CAMK2A, CAMK2G, CAMK2B)
- CAMK2D group -> the complex of SLC25A5/SLC25A6/SLC25A4 + VDAC1 group (VDAC1, VDAC2, VDAC3, 116807251 [VDAC2], 116807250 [VDAC3]) + PPID (indirect effect)
- TNFSF10 -> 100231625 [TNFRSF10A_B]/115498199 [TNFRSF10A_B]
- 100231625 [TNFRSF10A_B]/115498199 [TNFRSF10A_B] -> RIPK1
- TNFRSF1A -> TRADD
- TRADD --- TRAF2/TRAF5; RIPK1
- TRAF2/TRAF5 --- the complex of BIRC2/XIAP + SHARPIN
- the complex of BIRC2/XIAP + SHARPIN -| RIPK1 (ubiquitination)
- SHARPIN --- BIRC2/XIAP; SPATA2/SPATA2L
- SPATA2/SPATA2L -> CYLD/CYLDL
- CYLD/CYLDL -> RIPK1
- FADD --- 100222284 [CASP8]/100223333 [CASP8]
- 100222284 [CASP8]/100223333 [CASP8] -| CYLD/CYLDL; RIPK1
- CFLAR -| 100222284 [CASP8]/100223333 [CASP8]
- the complex of VDAC1 group + PPID --- SLC25A5/SLC25A6/SLC25A4
- FASLG -> FAS
- IFNG group (IFNG, 100228379 [IFNA], 105760863 [IFNA], 115491042 [IFNA], 116806752 [IFNA]) -> IFNAR1 group (IFNAR1, IFNAR2, IFNGR1, IFNGR2)
- IFNAR1 group -> JAK1 group (JAK1, JAK2, JAK3, TYK2)
- JAK1 group -> STAT1 group (STAT1, STAT2, STAT3, STAT4, STAT6, 100222731 [STAT5B])
- STAT1 group => EIF2AK2; RIPK1
- RIPK1 -| SLC25A5/SLC25A6/SLC25A4 (indirect effect)
- EIF2AK2 -> RIPK1
- 115491620 [IRF9] --- STAT1 group
- USP21 -> RIPK1
- SQSTM1 -> RIPK1
- HSP90AA1/HSP90AB1 -> RIPK1
- Calcium cation -> PLA2G4EL2 group (PLA2G4EL2, 100218133 [PLA2G4], 100219113 [PLA2G4], 100220978 [PLA2G4], 100230575 [PLA2G4]); CAPN11/100225408 [CAPN2]
- MAPK8/MAPK10/MAPK9 -| FTH1 (indirect effect)
- PARP1 -> Calcium cation
- CAPN11/100225408 [CAPN2] -> BID
- TLR3 -> TICAM1
- HSP90AA1/HSP90AB1 -> MLKL
- MLKL -> PGAM5
- PGAM5 -> DNM1L (dephosphorylation)
- H2AX group (H2AX, MACROH2A2, H2AFV, H2AZ1, MACROH2A1, 100218691 [H2A], 100224416 [H2A], 100224417 [H2A], 100224770 [H2A], 100226305 [H2A], 100226365 [H2A], 100229276 [H2A], 100231060 [H2A], 101233594 [H2A], 115493336 [H2A], 115496993 [H2A]) --- the complex of AIFM1 + PPIA
- CHMP2A group (CHMP2A, CHMP2B, CHMP4B, CHMP4C, CHMP6, VPS4B, VPS4A, CHMP1B, CHMP1A, CHMP5, CHMP7, 100190340 [VPS24]) --- MLKL
- MLKL -> TRPM7

Genes:
- GLUD1 (100222270): glutamate dehydrogenase 1, mitochondrial [K00261; EC 1.4.1.3]
- FTH1 (100190515): ferritin heavy chain [K00522; EC 1.16.3.1]
- PYGB (100227814): glycogen phosphorylase [K00688; EC 2.4.1.1]
- PYGL (115495320): glycogen phosphorylase [K00688; EC 2.4.1.1]
- CAPN11 (100232236): calpain-11 [K01367; EC 3.4.22.52]
- GLUL (100229445): glutamine synthetase isoform X2 [K01915; EC 6.3.1.2]
- 115490557: glutamine synthetase isoform X1 [K01915; EC 6.3.1.2]
- BCL2 (100224888): apoptosis regulator Bcl-2 isoform X2 [K02161]
- FADD (100229649): FAS-associated death domain protein [K02373]
- RIPK1 (100230522): receptor-interacting serine/threonine-protein kinase 1 [K02861; EC 2.7.11.1]
- TNFRSF1A (100227485): tumor necrosis factor receptor superfamily member 1A isoform X1 [K03158]
- TRADD (100224702): tumor necrosis factor receptor type 1-associated DEATH domain protein isoform X1 [K03171]
- TRAF2 (100223400): TNF receptor-associated factor 2 isoform X1 [K03173; EC 2.3.2.27]
- PPIA (100190736): peptidyl-prolyl cis-trans isomerase A isoform 2 [K03767; EC 5.2.1.8]
- 100225408: calpain-2 catalytic subunit [K03853; EC 3.4.22.53]
- HSP90AA1 (100226844): heat shock protein HSP 90-alpha [K04079]
- HSP90AB1 (100232232): LOW QUALITY PROTEIN: heat shock protein HSP 90-beta [K04079]
- FASLG (100230435): tumor necrosis factor ligand superfamily member 6 [K04389]
- FAS (100225721): tumor necrosis factor receptor superfamily member 6 [K04390]
- 100222284: caspase-8 [K04398; EC 3.4.22.61]
- 100223333: caspase-8 [K04398; EC 3.4.22.61]
- MAPK8 (100220867): mitogen-activated protein kinase 8 isoform X1 [K04440; EC 2.7.11.24]
- MAPK10 (100223519): mitogen-activated protein kinase 10 isoform X1 [K04440; EC 2.7.11.24]
- MAPK9 (100225285): mitogen-activated protein kinase 9 isoform X1 [K04440; EC 2.7.11.24]
- JAK2 (100225452): tyrosine-protein kinase JAK2 isoform X1 [K04447; EC 2.7.10.2]
- CAMK2D (100219415): calcium/calmodulin-dependent protein kinase (CaM kinase) II [K04515; EC 2.7.11.17]
- CAMK2A (100220435): calcium/calmodulin-dependent protein kinase (CaM kinase) II [K04515; EC 2.7.11.17]
- CAMK2G (100226008): calcium/calmodulin-dependent protein kinase (CaM kinase) II [K04515; EC 2.7.11.17]
- CAMK2B (100228031): calcium/calmodulin-dependent protein kinase (CaM kinase) II [K04515; EC 2.7.11.17]
- IL1B (100227014): interleukin-1 beta isoform X2 [K04519]
- IFNG (100226664): interferon gamma [K04687]
- STAT3 (100219856): signal transducer and activator of transcription 3 isoform X1 [K04692]
- 115491620: interferon regulatory factor 9-like [K04693]
- TNFSF10 (100227931): tumor necrosis factor ligand superfamily member 10 [K04721]
- 100231625: tumor necrosis factor receptor superfamily member 26 [K04722]
- 115498199: tumor necrosis factor receptor superfamily member 10B isoform X1 [K04722]
- CFLAR (100230013): CASP8 and FADD-like apoptosis regulator [K04724]
- XIAP (100231359): E3 ubiquitin-protein ligase XIAP isoform X1 [K04725; EC 2.3.2.27]
- BID (100228765): LOW QUALITY PROTEIN: BH3-interacting domain death agonist [K04726]
- AIFM1 (100226565): apoptosis-inducing factor 1, mitochondrial isoform X2 [K04727; EC 1.-.-.-]
- TRPM7 (100228325): transient receptor potential cation channel subfamily M member 7 [K04982; EC 2.7.11.1]
- IFNAR1 (115490564): interferon alpha/beta receptor 1 [K05130]
- IFNAR2 (115497673): interferon alpha/beta receptor 2 isoform X1 [K05131]
- IFNGR1 (100222262): interferon gamma receptor 1 isoform X1 [K05132]
- IFNGR2 (100217912): interferon gamma receptor 2 isoform X2 [K05133]
- TLR3 (100232771): toll-like receptor 3 [K05401]
- 100228379: interferon omega-1 [K05414]
- 105760863: LOW QUALITY PROTEIN: interferon-like [K05414]
- 115491042: interferon-like [K05414]
- 116806752: interferon-like [K05414]
- TICAM1 (100231928): TIR domain-containing adapter molecule 1 [K05842]
- VDAC1 (100222861): voltage-dependent anion-selective channel protein 1 isoform X2 [K05862]
- SLC25A5 (100190145): ADP/ATP translocase 2 [K05863]
- SLC25A6 (100190146): ADP/ATP translocase 3 [K05863]
- SLC25A4 (100227980): ADP/ATP translocase 1 [K05863]
- PPID (100190545): peptidyl-prolyl cis-trans isomerase D [K05864; EC 5.2.1.8]
- CYLD (100226672): ubiquitin carboxyl-terminal hydrolase CYLD isoform X1 [K08601; EC 3.4.19.12]
- CYLDL (101232977): ubiquitin carboxyl-terminal hydrolase CYLD isoform X1 [K08601; EC 3.4.19.12]
- MLKL (100223797): mixed lineage kinase domain-like [K08849; EC 2.7.11.1]
- TRAF5 (100219054): TNF receptor-associated factor 5 isoform X1 [K09849]
- TLR4 (100216357): toll-like receptor 4 precursor [K10160]
- SHARPIN (115492363): sharpin [K10630; EC 2.3.2.31]
- HMGB1 (100230146): high mobility group protein B1 [K10802]
- JAK1 (115496244): tyrosine-protein kinase JAK1 [K11217; EC 2.7.10.2]
- JAK3 (100223256): Janus kinase 3 [K11218; EC 2.7.10.2]
- TYK2 (115491597): non-receptor tyrosine-protein kinase TYK2 [K11219; EC 2.7.10.2]
- STAT1 (100221342): signal transducer and activator of transcription 1-alpha/beta [K11220]
- STAT2 (105760310): signal transducer and activator of transcription 2 [K11221]
- STAT4 (100224258): signal transducer and activator of transcription 4 [K11222]
- 100222731: signal transducer and activator of transcription 5B isoform X1 [K11224]
- STAT6 (115491383): signal transducer and activator of transcription 6 [K11225]
- H2AX (100218573): histone H2A [K11251]
- 100218691: histone H2A-IV [K11251]
- 100224416: histone H2A-IV [K11251]
- 100224417: histone H2A [K11251]
- MACROH2A2 (100224559): core histone macro-H2A.2 [K11251]
- 100224770: histone H2A [K11251]
- H2AFV (100225440): histone H2A.V [K11251]
- 100226305: uncharacterized protein LOC100226305 [K11251]
- 100226365: histone H2A.J [K11251]
- H2AZ1 (100226437): H2A histone family, member V [K11251]
- 100229276: histone H2A-IV [K11251]
- MACROH2A1 (100230612): core histone macro-H2A.1 isoform X1 [K11251]
- 100231060: histone H2A type 2-C [K11251]
- 101233594: histone H2A-IV [K11251]
- 115493336: histone H2A type 2-C [K11251]
- 115496993: histone H2A type 2-B [K11251]
- TNFAIP3 (100227030): tumor necrosis factor alpha-induced protein 3 [K11859; EC 3.4.19.12]
- CHMP2A (100217861): charged multivesicular body protein 2a [K12191]
- CHMP2B (100224229): charged multivesicular body protein 2b [K12192]
- 100190340: putative vacuolar protein sorting 24 isoform 1 variant 1 [K12193]
- CHMP4B (100219096): charged multivesicular body protein 4b [K12194]
- CHMP6 (100218222): charged multivesicular body protein 6 [K12195]
- VPS4B (100221971): vacuolar protein sorting-associated protein 4B isoform X1 [K12196]
- VPS4A (100226302): vacuolar protein sorting-associated protein 4A [K12196]
- CHMP1B (100218471): charged multivesicular body protein 1b [K12197]
- CHMP1A (100227640): charged multivesicular body protein 1a [K12197]
- CHMP5 (100190437): charged multivesicular body protein 5 [K12198]
- SMPD1 (100221728): sphingomyelin phosphodiesterase [K12350; EC 3.1.4.12]
- SQSTM1 (100222311): sequestosome-1 isoform X1 [K14381]
- VDAC2 (100221276): voltage-dependent anion-selective channel protein 2 [K15040]
- 116807251: voltage-dependent anion-selective channel protein 3-like [K15040]
- VDAC3 (100190491): voltage-dependent anion-selective channel protein 3 [K15041]
- 116807250: voltage-dependent anion-selective channel protein 3-like [K15041]
- VDAC3 (116809215): voltage-dependent anion-selective channel protein 3 [K15041]
- CHMP7 (100228590): charged multivesicular body protein 7 isoform X2 [K15053]
- PGAM5 (100232419): serine/threonine-protein phosphatase PGAM5 [K15637; EC 3.1.3.16]
- BIRC2 (100225317): baculoviral IAP repeat-containing protein 2 [K16060]
- EIF2AK2 (100223594): interferon-induced, double-stranded RNA-activated protein kinase isoform X1 [K16195; EC 2.7.11.1]
- 100218133: cytosolic phospholipase A2 epsilon [K16342; EC 3.1.1.4]
- 100219113: cytosolic phospholipase A2 epsilon [K16342; EC 3.1.1.4]
- 100220978: cytosolic phospholipase A2 epsilon [K16342; EC 3.1.1.4]
- PLA2G4EL2 (100221952): cytosolic phospholipase A2 epsilon [K16342; EC 3.1.1.4]
- 100230575: cytosolic phospholipase A2 epsilon-like [K16342; EC 3.1.1.4]
- DNM1L (100229161): dynamin-1-like protein isoform X1 [K17065; EC 3.6.5.5]
- SPATA2 (100228394): spermatogenesis-associated protein 2 [K17595]
- SPATA2L (115496877): spermatogenesis-associated protein 2-like protein [K17595]
- CYBB (100225149): cytochrome b-245 heavy chain [K21421; EC 1.-.-.-]
- USP21 (100231115): ubiquitin carboxyl-terminal hydrolase 21 [K21634; EC 3.4.19.12]
- PARP1 (100227818): poly [ADP-ribose] polymerase 1 [K24070; EC 2.4.2.30]
- CHMP4C (100218216): charged multivesicular body protein 4c [K24782]
